# Solute transport > carrier-mediated transport > APC superfamily > metal cation transporter (NRAMP)

Organism: Acer truncatum
Source: MapMan bin assignment (PLAZA 5.0)

Genes assigned to this bin (7):
- Atru.chr13.1534
- Atru.chr13.1530
- Atru.chr13.791
- Atru.chr3.231
- Atru.chr13.1531
- Atru.chr13.1529
- Atru.chr3.220

Identifier: 24.2.3.10
Parent bin: Solute transport > carrier-mediated transport > APC superfamily
